Clusters of the STRING functional association network
Organism: Parabacteroides merdae
Each line gives the genes, then the name.

ramA_1, dapL_1, dapF, dapA, nspC, lysC_1, alr, asd, dapB, lysA, lysC_2, ald2, dapL_2, patA, CUP82664.1 -> Lysine biosynthesis, and Carbon-nitrogen hydrolase
CUO82006.1, fecI_1, CUP22029.1, fecI_4, CUP22086.1 -> Sigma-70, region 4, and FecR protein
CUO84325.1, CUP69094.1, CUP69116.1, CUP69142.1, CUP69176.1 -> Carboxypeptidase, and RNA polymerase sigma-70, Bacteroidetes type
dapA, lysC_1, asd, dapB, lysA, lysC_2 -> Monobactam biosynthesis
rpoE_2, CUO77923.1, CUO79087.1, CUO79122.1, sigV_2, rpoE_3, sigX_1, sigV_3, sigY, sigM_2, fecI_5, sigM_4, sigX_2, CUP70416.1, sigV_5 -> Sigma factor activity, and Sigma factor antagonist activity
rpoE_2, CUO77923.1, rpoE_3, sigX_1, sigV_3, sigY, sigM_2, fecI_5, sigM_4, sigV_5 -> Sigma factor activity
rpoE_3, sigX_1, sigY, sigM_2, sigV_5 -> Sigma-70, region 4, and Sigma-70, region 4
CUO94807.1, CUO94840.1, trpS, fecI_3, CUO94938.1, CUO94969.1, CUO95000.1, CUO95032.1, CUO95064.1, CUO95088.1 -> Mixed, incl. Domain of unknown function (DUF4249), and 6-bladed beta-propeller
fecI_3, CUO94938.1, CUO94969.1, CUO95000.1, CUO95032.1 -> Mixed, incl. Domain of unknown function (DUF4249), and Outer membrane protein beta-barrel domain
CUP33772.1, besA, CUP33857.1, btuB_3, CUP33950.1 -> Mixed, incl. Putative esterase, and Carboxypeptidase regulatory-like domain
abfA, CUO42376.1, pnbA, CUO42891.1, CUO42927.1, CUO42980.1, CUO46411.1, rhaS_1, rhaB, rhaA, rhaT, rhaD, CUO58342.1, CUO58390.1, CUO58417.1, CUO61418.1, CUO79649.1, csxA_1, csxA_2, CUO80701.1, CUO83560.1, CUO84097.1, CUO85556.1, CUO85608.1, CUO85651.1, CUP15890.1, CUP43569.1, CUP43969.1, CUP44003.1, CUP44037.1, CUP51354.1, CUP51389.1, pehX_1, pehX_2, CUP51501.1, pehX_3, bga, CUP76426.1, CUP76458.1, CUP76485.1, CUP87214.1 -> Mixed, incl. Bacterial alpha-L-rhamnosidase 6 hairpin glycosidase domain, and Pentose metabolic process
abfA, CUO42376.1, pnbA, CUO42891.1, CUO42927.1, CUO42980.1, CUO46411.1, CUO61418.1, CUO79649.1, csxA_1, csxA_2, CUO80701.1, CUO83560.1, CUO85556.1, CUO85608.1, CUO85651.1, CUP43569.1, CUP51354.1, CUP51389.1, pehX_1, pehX_2, CUP51501.1, pehX_3, bga, CUP87214.1 -> Mixed, incl. Pentose and glucuronate interconversions, and Alpha-L-arabinofuranosidase C-terminus
abfA, CUO42376.1, CUO46411.1, CUO61418.1, CUO79649.1, csxA_1, csxA_2, CUO80701.1, CUO83560.1, CUP43569.1, CUP51354.1, CUP51389.1, pehX_1, pehX_2, CUP51501.1, pehX_3, bga -> Mixed, incl. Alpha-L-arabinofuranosidase C-terminus, and Pentose and glucuronate interconversions
abfA, CUO46411.1, CUO61418.1, CUO79649.1, CUP43569.1, bga -> Alpha-L-arabinofuranosidase C-terminus, and Galactose metabolic process
CUO42376.1, pehX_1, pehX_2, CUP51501.1, pehX_3 -> Parallel beta-helix repeats, and alpha-L-rhamnosidase
rhaS_1, rhaB, rhaA, rhaT, rhaD, CUO58342.1, CUO58390.1, CUO58417.1, CUO84097.1, CUP15890.1, CUP76426.1, CUP76458.1, CUP76485.1 -> Mixed, incl. Bacterial alpha-L-rhamnosidase C-terminal domain, and Rhamnose catabolic process
rhaS_1, rhaT, CUO58342.1, CUO58390.1, CUO58417.1, CUO84097.1 -> Bacterial alpha-L-rhamnosidase C-terminal domain, and AraC-type arabinose-binding/dimerisation domain
ramA_1, nspC, alr, ald2, patA, CUP82664.1 -> Alanine metabolic process, and Polyamine metabolic process
yesR, CUO47409.1, CUO48972.1, ugl_1, lacZ_2, CUO77379.1, CUO77410.1, CUO77440.1, CUO77470.1, CUO77494.1, CUO77531.1, cslA_1, CUO77606.1, ugl_2, CUO77689.1, CUO92672.1, yteR_2, ugl_4, CUP44646.1, cslA_2, gno, kduI, CUP86942.1, ugl_5 -> Mixed, incl. Glycosyl Hydrolase Family 88, and Alginate lyase
yesR, CUO47409.1, CUO48972.1, ugl_1, lacZ_2, CUO92672.1, yteR_2, ugl_4, CUP44646.1, cslA_2, gno, kduI, CUP86942.1, ugl_5 -> Mixed, incl. Glycosyl Hydrolase Family 88, and Chondroitin AC lyase activity
yesR, CUO47409.1, CUO92672.1, ugl_4, CUP44646.1, cslA_2 -> Glycerolipid metabolism, and Chondroitin AC lyase activity
CUO77379.1, CUO77410.1, CUO77440.1, CUO77470.1, CUO77494.1, CUO77531.1, cslA_1, CUO77606.1, ugl_2, CUO77689.1 -> Mixed, incl. Alginate lyase, and Heparinase II/III-like protein
CUO77494.1, CUO77531.1, cslA_1, CUO77606.1, ugl_2 -> Alginate lyase, and Heparinase II/III-like protein
abnA_1, CUO63730.1, xylA_1, CUP04833.1, CUP11239.1, CUP11264.1, uidA, lacL_1, abnA_2, CUP21745.1, CUP21785.1, CUP21821.1, CUP21925.1, CUP21964.1, CUP21997.1, CUP22334.1, xynB_1, abnA_3, xynB_2, CUP80551.1 -> Mixed, incl. Glycosyl hydrolases family 43, and Galactose-binding-like domain superfamily
abnA_1, CUP04833.1, CUP11239.1, CUP11264.1, uidA, lacL_1, abnA_2, CUP21745.1, CUP21785.1, CUP21821.1, CUP22334.1, xynB_1, abnA_3, xynB_2, CUP80551.1 -> Mixed, incl. Glycosyl hydrolases family 43, and Galactose-binding-like domain superfamily
uidA, lacL_1, abnA_2, abnA_3, xynB_2 -> Glycosyl hydrolases family 43, and Glycoside hydrolase family 2, catalytic domain
CUP21745.1, CUP21785.1, CUP21821.1, CUP22334.1, CUP80551.1 -> Mixed, incl. Domain of unknown function (DUF4965), and DUF3823, N-terminal
lacZ_1, galK, mro_1, lacZ_3, CUO54192.1, CUO54215.1, CUO54247.1, CUO59268.1, rafA, chuR, atsA_1, CUO75492.1, lacZ_5, CUO98461.1, lacZ_7, bglA, CUO98600.1, lacZ_8, CUP01022.1, CUP01063.1, mro_2, CUP07143.1, yheS_3, atsA_2, CUP18989.1, lacZ_9, ebgA_1, galE, betC_1, lacZ_10, betC_2, lacL_2, ebgA_2, atsA_3, exuT, atsA_5, CUP85193.1, CUP85228.1, CUP85258.1, CUP88412.1, CUP88444.1, lacZ_11 -> Mixed, incl. Sphingolipid metabolism, and Sulfuric ester hydrolase activity
lacZ_1, galK, mro_1, lacZ_3, CUO54192.1, CUO54215.1, CUO54247.1, CUO59268.1, rafA, lacZ_5, CUO98461.1, lacZ_7, bglA, CUO98600.1, lacZ_8, mro_2, ebgA_1, galE, lacZ_10, lacL_2, ebgA_2, lacZ_11 -> Mixed, incl. Glycosyl hydrolases family 2, TIM barrel domain, and Aldose 1-epimerase
lacZ_1, galK, mro_1, CUO59268.1, rafA, lacZ_5, lacZ_8, mro_2, ebgA_1, galE, lacZ_10, lacL_2, ebgA_2, lacZ_11 -> Glycosyl hydrolases family 2, TIM barrel domain, and Aldose 1-epimerase
rafA, lacZ_5, ebgA_1, lacZ_10, lacL_2 -> Beta galactosidase small chain, and Domain of unknown function (DUF4982)
lacZ_1, CUO59268.1, lacZ_8, ebgA_2, lacZ_11 -> Glycosyl hydrolases family 2, sugar binding domain
argE, rocF, rocD2, argH, argF, argD, argC, argG, CUP07384.1, argR, argB -> Arginine biosynthetic process, and Arginase family
chuR, atsA_1, CUO75492.1, CUP01022.1, CUP01063.1, CUP07143.1, yheS_3, atsA_2, CUP18989.1, lacZ_9, betC_1, betC_2, atsA_3, exuT, atsA_5, CUP88412.1, CUP88444.1 -> Sulfuric ester hydrolase activity, and POT family
chuR, atsA_1, CUO75492.1, CUP01022.1, CUP01063.1, CUP07143.1, betC_1, betC_2, atsA_3, atsA_5 -> Sulfuric ester hydrolase activity
chuR, atsA_1, CUO75492.1, betC_2, atsA_5 -> Sulfatase, N-terminal, and 4Fe4S-binding SPASM domain
argH, argF, argD, argC, argG, argB -> Arginine biosynthetic process
exo, sglT_1, exo-2, CUO64191.1, exo-3, exo-4, exo-5, CUO77762.1, glaB, exo-6, nedA_1, CUO95723.1, nedA_2, nanA_1, CUO95843.1, CUO95880.1, nanA_2, sglT_3, lutR, CUO96027.1, CUO96064.1, resA_3, CUO98425.1, CUP02719.1, CUP18550.1, CUP43418.1, exo-7, yhhT, dacB, CUP52727.1, CUP55412.1, exo-8, CUP55620.1, bglX_3, CUP55691.1, CUP55716.1, ybbD, nagJ, CUP67318.1, CUP69788.1, CUP72678.1, exo-9, CUP74181.1, CUP74258.1, CUP74290.1, nanA_3, CUP75034.1, dgoT, CUP75097.1, exo-10, nanM -> Mixed, incl. Hexosaminidase activity, and Other glycan degradation
exo, exo-2, CUO64191.1, exo-3, exo-4, glaB, exo-6, nedA_1, CUO95723.1, nedA_2, nanA_1, CUO95843.1, CUO95880.1, nanA_2, sglT_3, lutR, CUO96027.1, CUO96064.1, resA_3, CUO98425.1, CUP18550.1, CUP43418.1, exo-7, CUP52727.1, CUP55412.1, nagJ, CUP67318.1, CUP69788.1, CUP72678.1, exo-9, CUP74181.1, CUP74258.1, CUP74290.1, nanA_3, CUP75034.1, dgoT, CUP75097.1, exo-10, nanM -> Mixed, incl. Glycosyl hydrolase family 20, domain 2, and GDSL-like Lipase/Acylhydrolase family
exo, exo-2, CUO64191.1, exo-3, exo-4, glaB, exo-6, nedA_2, CUO98425.1, CUP18550.1, CUP43418.1, exo-7, CUP52727.1, CUP55412.1, nagJ, CUP67318.1, CUP69788.1, CUP72678.1, exo-9, CUP74181.1, CUP74258.1, CUP74290.1, nanA_3, CUP75034.1, dgoT, CUP75097.1, exo-10, nanM -> Mixed, incl. Glycosyl hydrolase family 20, domain 2, and GDSL-like Lipase/Acylhydrolase family
